# Protein modification > phosphorylation > CAMK protein kinase superfamily > SNF1-related SnRK1 kinase complex > regulatory subunit gamma

Organism: Phyllostachys edulis
Source: MapMan bin assignment (PLAZA 5.0)

Genes assigned to this bin (5):
PH02Gene05771 PH02Gene07248 PH02Gene11975 PH02Gene14290 PH02Gene28307

Identifier: 18.4.5.1.3
Parent bin: Protein modification > phosphorylation > CAMK protein kinase superfamily > SNF1-related SnRK1 kinase complex
